One subsystem of 2652276.4 (emmamglass/ProbioticsAndWomensHealth), a genome-scale metabolic model of Holdemanella porci: 8 reactions and 3 genes.
The model file names no subsystems; reactions are grouped by the subsystem or pathway that their identifiers have in BiGG, VMH, KEGG or MetaCyc, so a group may be only a fragment of its pathway.
Identifiers like euc:EC1_11740 are KEGG genes, often of other species, which seem to stand in for this genome's matching genes.

- Butyryl-CoA + Acetyl-CoA <=> 3-Oxohexanoyl-CoA + CoA in the cytosol. Acetyl-Coa C-Acyltransferase, Putative / 3-Ketoacyl-Coa Thiolase, Putative (EC 2.3.1.16, 2.3.1.9), encoded by euc:EC1_11740 or euc:EC1_11810.
- (S)-Hydroxyoctanoyl-CoA <=> (2E)-Octenoyl-CoA + H2O in the cytosol. Enoyl-Coa Hydratase (C8:0) (EC 4.2.1.17, 4.2.1.74), encoded by dex:HWD60_13890.
- (S)-Hydroxyhexanoyl-CoA <=> H2O + (2E)-Hexenoyl-CoA in the cytosol. Enoyl-Coa Hydratase (C6:0) (EC 4.2.1.-, 4.2.1.17, 4.2.1.74), encoded by dex:HWD60_13890.
- (S)-3-Hydroxytetradecanoyl-CoA <=> (2E)-Tetradecenoyl-CoA + H2O in the cytosol. Enoyl-Coa Hydratase (C14:0) (EC 4.2.1.17, 4.2.1.74), encoded by dex:HWD60_13890.
- (S)-3-Hydroxydodecanoyl-CoA <=> (2E)-Dodecenoyl-CoA + H2O in the cytosol. Enoyl-Coa Hydratase (C12:0) (EC 4.2.1.17, 4.2.1.74), encoded by dex:HWD60_13890.
- (S)-Hydroxydecanoyl-CoA <=> (2E)-Decenoyl-CoA + H2O in the cytosol. Enoyl-Coa Hydratase (C10:0) (EC 4.2.1.17, 4.2.1.74), encoded by dex:HWD60_13890.
- (S)-3-Hydroxyacyl-CoA <=> trans-2-Enoyl-CoA + H2O in the cytosol. (3S)-3-Hydroxyacyl-CoA hydro-lyase (EC 4.2.1.-, 4.2.1.134, 4.2.1.17), encoded by dex:HWD60_13890.
- (S)-3-Hydroxyhexadecanoyl-CoA <=> (2E)-Hexadecenoyl-CoA + H2O in the cytosol. Enoyl-Coa Hydratase (C16:0) (EC 4.2.1.17, 4.2.1.74), encoded by dex:HWD60_13890.

Subsystem: Fatty acid elongation